Glycine cleavage in Vulcanisaeta distributa DSM 14429

Genome GCF_000148385.1 (Crenarchaeota); 1 of 5 orthologous groups present.

- Lpd, Dihydrolipoyl dehydrogenase (COG1249; EC 1.8.1.4): VDIS_RS00315 (WP_013335203.1, 484 aa), VDIS_RS04035 (WP_013335933.1, 600 aa), VDIS_RS06720 (WP_013336480.1, 452 aa)
  N(6)-[(R)-dihydrolipoyl]-L-lysyl-[protein] + NAD(+) = N(6)-[(R)-lipoyl]-L-lysyl-[protein] + NADH + H(+)
Not found in this genome: GcvP1 (COG0403), GcvP2 (COG1003), GcvT (COG0404), GcvH (COG0509)
